23S rRNA modification in Methanimicrococcus sp. Es2

Genome GCF_032594435.1 (Euryarchaeota); 2 of 12 orthologous groups present.

- RlmE, 23S rRNA U2552 (ribose-2'-O)-methylase RlmE/FtsJ (COG0293; EC 2.1.1.166): MmiEs2_RS04105 (WP_316560155.1, 309 aa)
- RlhA, 23S rRNA C2501 and tRNA U34 5'-hydroxylation protein RlhA/YrrN/YrrO (COG0826): MmiEs2_RS00970 (WP_316559577.1, 944 aa)
Not found in this genome: RlmF (COG3129), RlmH (COG1576), RlmJ (COG2961), RlmK (COG1092), RlmL (COG0116), RlmM (COG2933), RlmN (COG0820), RluA (COG0564), MrnC (COG1939), YhaM (COG3481)
